Pathway: ABC transporters - Aeropyrum camini
KEGG pathway acj02010
Organism: Aeropyrum camini (Prokaryotes > Archaea > Thermoproteota > Aeropyrum)
Genes are placed on KEGG's reference pathway by orthology. The organism may not use every step.
Only part of this genome's gene assignments is listed here.
Class: Environmental Information Processing > Membrane transport

The ATP-binding cassette (ABC) transporters form one of the largest known protein families, and are widespread in bacteria, archaea, and eukaryotes. They couple ATP hydrolysis to active transport of a wide variety of substrates such as ions, sugars, lipids, sterols, peptides, proteins, and drugs. The structure of a prokaryotic ABC transporter usually consists of three components; typically two integral membrane proteins each having six transmembrane segments, two peripheral proteins that bind and hydrolyze ATP, and a periplasmic (or lipoprotein) substrate-binding protein. Many of the genes for the three components form operons as in fact observed in many bacterial and archaeal genomes. On the other hand, in a typical eukaryotic ABC transporter, the membrane spanning protein and the ATP-binding protein are fused, forming a multi-domain protein with the membrane-spanning domain (MSD) and the nucleotide-binding domain (NBD).

## Interactions and regulation (reference wiring, genes placed by orthology)
- Orthophosphate is linked to the complex of pstB + pstA + pstC + pstS (relation type not given).
- Spermidine/Putrescine is linked to the complex of ACAM_0617 [potA] + ACAM_0616 [potB] + ACAM_0615 [potC] + ACAM_0618 [potD] (relation type not given).
- Fe3+ is linked to the complex of ACAM_1088 [afuC] + ACAM_1087 [afuB] + ACAM_1086 [afuA] (relation type not given).
- Molybdate is linked to the complex of modB + modA (relation type not given).
- Heme is linked to helA (relation type not given).
- Maltose/Maltodextrin is linked to ACAM_0027 [msmX] (relation type not given).
- Galactose oligosaccharide/Cyclomaltodextrin/Maltodextrin is linked to ACAM_0027 [msmX] (relation type not given).
- L-Valine/L-Leucine/L-Isoleucine is linked to the complex of livG/ACAM_0828 [livG] + livH/ACAM_0826 [livH] + ACAM_0824 [livK] (relation type not given).
- Melibiose/Raffinose/Isomaltotriose is linked to ACAM_0027 [msmX] (relation type not given).
- Mannitol/D-Sorbitol is linked to ACAM_0027 [msmX] (relation type not given).
- Sucrose/Maltose/alpha,alpha-Trehalose is linked to ACAM_0027 [msmX] (relation type not given).
- Cellobiose is linked to ACAM_0027 [msmX] (relation type not given).
- alpha-1,5-L-Arabinobiose/alpha-1,5-L-Arabinotriose/alpha-1,5-L-Arabinotetraose is linked to ACAM_0027 [msmX] (relation type not given).
- Chitobiose is linked to ACAM_0027 [msmX] (relation type not given).
- D-Glucose/D-Mannose is linked to ACAM_0027 [msmX] (relation type not given).
- Adenosine/Inosine/Uridine is linked to ACAM_1625 [bmpA] (relation type not given).
- Inositol 1-phosphate is linked to the complex of ACAM_1410 [inoF] + ACAM_1411 [inoE] (relation type not given).

## Genes
- livG (ACAM_0601): branched-chain amino acid transport system ATP-binding protein [K01995]
- ACAM_0828: branched-chain amino acid transport system ATP-binding protein [K01995]
- livH (ACAM_0603): branched-chain amino acid ABC transporter [K01997]
- ACAM_0826: ABC transporter permease [K01997]
- ACAM_0824: ABC transporter substrate-binding protein [K01999]
- ACAM_1088: iron(III) transport system ATP-binding protein [K02010; EC 7.2.2.7]
- ACAM_1087: iron(III) transport system permease protein [K02011]
- ACAM_1086: iron(III) transport system substrate-binding protein [K02012]
- modB (ACAM_0205): molybdate transport system permease protein [K02018]
- modA (ACAM_0206): molybdate transport system substrate-binding protein [K02020]
- pstB (ACAM_0038): phosphate transport system ATP-binding protein [K02036; EC 7.3.2.1]
- pstC (ACAM_0036): phosphate transport system permease protein [K02037]
- pstA (ACAM_0037): phosphate transport system permease protein [K02038]
- pstS (ACAM_0035): phosphate transport system substrate-binding protein [K02040]
- helA (ACAM_0672): heme exporter protein A [K02193; EC 7.6.2.5]
- ACAM_1625: membrane lipoprotein family protein [K07335]
- ACAM_0027: ABC transporter ATP-binding protein [K10112; EC 7.5.2.-]
- ACAM_0618: spermidine/putrescine transport system substrate-binding protein [K11069]
- ACAM_0615: spermidine/putrescine transport system permease protein [K11070]
- ACAM_0616: spermidine/putrescine transport system permease protein [K11071]
- ACAM_0617: spermidine/putrescine transport system ATP-binding protein [K11072; EC 7.6.2.11]
- ACAM_1411: inositol-phosphate transport system substrate-binding protein [K17237]
- ACAM_1410: inositol-phosphate transport system permease protein [K17238]
